Organism: Oryza brachyantha
Source: MapMan bin assignment (PLAZA 5.0)

Protein kinase (1):
LOC102718931

Protein kinase (1):
LOC102700057

Phosphatase (1):
- OB01G29030

Phosphatase (1):
LOC102700946

MapMan bin: Photosynthesis > photophosphorylation > photosystem II > photosynthetic acclimation > regulatory phosphorylation
Identifier: 1.1.1.5.1
Parent bin: Photosynthesis > photophosphorylation > photosystem II > photosynthetic acclimation
Child terms with annotated genes: Photosynthesis > photophosphorylation > photosystem II > photosynthetic acclimation > regulatory phosphorylation > protein kinase (STN7) (1); Photosynthesis > photophosphorylation > photosystem II > photosynthetic acclimation > regulatory phosphorylation > protein kinase (STN8) (1); Photosynthesis > photophosphorylation > photosystem II > photosynthetic acclimation > regulatory phosphorylation > phosphatase (PPH1/TAP38) (1); Photosynthesis > photophosphorylation > photosystem II > photosynthetic acclimation > regulatory phosphorylation > phosphatase (PBCP) (1)
